Glycerophospholipid metabolism - Chelatococcus sp. CO-6
KEGG pathway chel00564
Organism: Chelatococcus sp. CO-6 (Prokaryotes > Bacteria > Alphaproteobacteria > Chelatococcus)
Derived from the reference map by orthology, which does not show that the pathway is active here.
Class: Metabolism > Lipid metabolism

## Phosphatidylcholine (PC) biosynthesis, PE => PC (module M00091, complete in this genome)
(1) Phosphatidylethanolamine => Phosphatidyl-N-methylethanolamine. S-Adenosyl-L-methionine + Phosphatidylethanolamine <=> S-Adenosyl-L-homocysteine + Phosphatidyl-N-methylethanolamine (R02056, EC 2.1.1.17). Catalysed by phosphatidylethanolamine/phosphatidyl-N-methylethanolamine N-methyltransferase: AL346_05530, AL346_06630, AL346_08735.
(2) Phosphatidyl-N-methylethanolamine => Phosphatidyl-N-dimethylethanolamine. S-Adenosyl-L-methionine + Phosphatidyl-N-methylethanolamine <=> S-Adenosyl-L-homocysteine + Phosphatidyl-N-dimethylethanolamine (R03424, EC 2.1.1.71). Catalysed by phosphatidylethanolamine/phosphatidyl-N-methylethanolamine N-methyltransferase: AL346_05530, AL346_06630, AL346_08735.
(3) Phosphatidyl-N-dimethylethanolamine => Phosphatidylcholine. S-Adenosyl-L-methionine + Phosphatidyl-N-dimethylethanolamine <=> S-Adenosyl-L-homocysteine + Phosphatidylcholine (R01320, EC 2.1.1.71). Catalysed by phosphatidylethanolamine/phosphatidyl-N-methylethanolamine N-methyltransferase: AL346_05530, AL346_06630, AL346_08735.

## Phosphatidylethanolamine (PE) biosynthesis, PA => PS => PE (module M00093, complete in this genome)
(1) Phosphatidate => CDP-diacylglycerol. CTP + Phosphatidate <=> Diphosphate + CDP-diacylglycerol (R01799, EC 2.7.7.41). Catalysed by phosphatidate cytidylyltransferase: AL346_17750.
(2) CDP-diacylglycerol => Phosphatidylserine. CDP-diacylglycerol + L-Serine <=> CMP + Phosphatidylserine (R01800, EC 2.7.8.8). Catalysed by CDP-diacylglycerol---serine O-phosphatidyltransferase: AL346_14560.
(3) Phosphatidylserine => Phosphatidylethanolamine. Phosphatidylserine <=> Phosphatidylethanolamine + CO2 (R02055, EC 4.1.1.65). Catalysed by phosphatidylserine decarboxylase: AL346_14555.

## Further reactions
1,2-Diacyl-sn-glycerol => Phosphatidate. ATP + 1,2-Diacyl-sn-glycerol <=> ADP + Phosphatidate (R02240, EC 2.7.1.107). Catalysed by diacylglycerol kinase (ATP): AL346_14465.
sn-Glycero-3-phosphocholine => sn-Glycerol 3-phosphate + Choline. sn-Glycero-3-phosphocholine + H2O <=> Choline + sn-Glycerol 3-phosphate (R01030, EC 3.1.4.46). Catalysed by glycerophosphoryl diester phosphodiesterase: AL346_03185, AL346_10065.
sn-Glycerol 3-phosphate <=> Glycerone phosphate. sn-Glycerol 3-phosphate + NAD+ <=> Glycerone phosphate + NADH + H+ (R00842, EC 1.1.1.94). Catalysed by glycerol-3-phosphate dehydrogenase (NAD(P)+): AL346_08975.
1-Acyl-sn-glycerol 3-phosphate => Phosphatidate. Phosphatidate + CoA <=> 1-Acyl-sn-glycerol 3-phosphate + Acyl-CoA (R02241, EC 2.3.1.51). Catalysed by 1-acyl-sn-glycerol-3-phosphate acyltransferase: AL346_09740.
sn-Glycerol 3-phosphate <=> Glycerone phosphate. sn-Glycerol 3-phosphate + NADP+ <=> Glycerone phosphate + NADPH + H+ (R00844, EC 1.1.1.94). Catalysed by glycerol-3-phosphate dehydrogenase (NAD(P)+): AL346_08975.
sn-Glycerol 3-phosphate <=> Glycerone phosphate. sn-Glycerol 3-phosphate + FAD <=> Glycerone phosphate + FADH2 (R00848, EC 1.1.5.3). Catalysed by glycerol-3-phosphate dehydrogenase: AL346_08175, AL346_22955.
sn-Glycerol 3-phosphate => 1-Acyl-sn-glycerol 3-phosphate. Acyl phosphate + sn-Glycerol 3-phosphate <=> 1-Acyl-sn-glycerol 3-phosphate + Orthophosphate (R12241, EC 2.3.1.275). Catalysed by acyl phosphate:glycerol-3-phosphate acyltransferase: AL346_19925.
Ethanolamine <=> Acetaldehyde. Ethanolamine <=> Acetaldehyde + Ammonia (R00749, EC 4.3.1.7). Catalysed by ethanolamine ammonia-lyase large subunit: AL346_22980; ethanolamine ammonia-lyase small subunit: AL346_22985.
sn-Glycero-3-phosphoethanolamine => Ethanolamine + sn-Glycerol 3-phosphate. sn-Glycero-3-phosphoethanolamine + H2O <=> Ethanolamine + sn-Glycerol 3-phosphate (R01470, EC 3.1.4.46). Catalysed by glycerophosphoryl diester phosphodiesterase: AL346_03185, AL346_10065.
CDP-diacylglycerol => Phosphatidylglycerophosphate. CDP-diacylglycerol + sn-Glycerol 3-phosphate <=> CMP + Phosphatidylglycerophosphate (R01801, EC 2.7.8.5). Catalysed by CDP-diacylglycerol---glycerol-3-phosphate 3-phosphatidyltransferase: AL346_02505.
CDP-diacylglycerol + Phosphatidylglycerol => Cardiolipin. Phosphatidylglycerol + CDP-diacylglycerol <=> Cardiolipin + CMP (R02030, EC 2.7.8.41). Catalysed by cardiolipin synthase (CMP-forming): AL346_19810.
Phosphatidylglycerol => Cardiolipin. 2 Phosphatidylglycerol <=> Cardiolipin + Glycerol (R07390, EC 2.7.8.-). Catalysed by cardiolipin synthase A/B: AL346_16695.

## Other genes on the map
AL346_03335: alpha/beta hydrolase [K01048; EC 3.1.1.5]

## Modules complete in this genome
Phosphatidylcholine (PC) biosynthesis, PE => PC (M00091)
Phosphatidylethanolamine (PE) biosynthesis, PA => PS => PE (M00093)
